N-acetylmuramate degradation in Siphonobacter curvatus

Class: Amino-sugar metabolism. Proteins placed by automatic annotation (unreviewed entries).

Member: N-acetylmuramic acid 6-phosphate etherase (EC 4.2.1.126). Genes: murQ (C5O19_13175, A0A2S7IS44)
  N-acetyl-D-muramate 6-phosphate + H2O = N-acetyl-D-glucosamine 6-phosphate + (R)-lactate [RHEA:26410]
